# Rtkn
Organism: Rattus norvegicus (translated from human by orthology)
Identifier: Q6V7V2
Protein name: Rhotekin

Regulation collected from pathway and interaction resources:
- Prkd1 (Serine/threonine-protein kinase D1) activates Rtkn [PhosphoSite, SIGNOR, Sparser, iPTMnet; PMID 22228765, 24025634]
- Tax1bp3 (Tax1-binding protein 3) acts on Rtkn [HINT, HPRD, PDZBase; PMID 10940294, 33961781]
- Tgfbr1 acts on Rtkn [HPRD, PhosphoPoint; PMID 15761153]
- Signalling regulators without a cited paper, each acts on Rtkn: Prkd2, Prkd3 [iPTMnet]
- A0A0G2JSI8 regulates transcription of Rtkn [HTRIdb; PMID 20610535]
- Phosphorylation at Ser435 by Prkd1 [PhosphoSite]
- Binding partners, no direction known: A0A8I5Y5L2 [DOMINO, SPIKE; PMID 18256687]; A6IB96 [Cui2007, Wang]; Rhoa [BioGRID, DOMINO, HINT, HPRD, InnateDB, IntAct, NetPath, SPIKE, Wang; PMID 19147496, 18256687, 12593858, 12879077, 14506264, 14749388, 16449524, 16630611, 19696020, 19944695, 22621765, 22693251, 22705156, 25150978, 26825171, 27775029, 34591642, 8662891, 10648558, 16189514]; Rhoc [HINT, HPRD, SPIKE; PMID 33961781, 8662891, 16189514]; Sorbs3 [DOMINO, Lit-BM-17; PMID 19294487]